MapMan bin: Cell division > cell cycle organisation > cell cycle control > CYCLIN-dependent protein kinase complex > catalytic component CDKD
Species: Beta vulgaris subsp. vulgaris
Database: MapMan bin assignment (MapMan store resource 534)
Identifier: 13.2.1.2.4
Parent bin: Cell division > cell cycle organisation > cell cycle control > CYCLIN-dependent protein kinase complex

Genes assigned to this bin (1):
- bv5_112070_reoj
